L-leucine biosynthesis in Gordonia desulfuricans

Class: Amino-acid biosynthesis. Proteins placed by automatic annotation (unreviewed entries).

Sub-pathway: L-leucine from 3-methyl-2-oxobutanoate
Step 1 of 4: 2-isopropylmalate synthase (EC 2.3.3.13). Genes: leuA (GYA93_15190, A0A7K3LTN3), leuA (GYA93_22535, A0A7K3LVK4)
  3-methyl-2-oxobutanoate + acetyl-CoA + H2O = (2S)-2-isopropylmalate + CoA + H(+) [RHEA:21524]
Step 2 of 4: 3-isopropylmalate dehydratase (EC 4.2.1.33). Genes: leuD (GYA93_01865, A0A7K3LJD3), leuC (GYA93_01860, A0A7K3LJI8)
  (2R,3S)-3-isopropylmalate = (2S)-2-isopropylmalate [RHEA:32287]
Step 3 of 4: 3-isopropylmalate dehydrogenase (EC 1.1.1.85). Genes: leuB (GYA93_01805, A0A7K3LJC3)
  (2R,3S)-3-isopropylmalate + NAD(+) = 4-methyl-2-oxopentanoate + CO2 + NADH [RHEA:32271]
Step 4 of 4: branched-chain-amino-acid transaminase (EC 2.6.1.42). Genes: GYA93_08595 (A0A7K3LMZ7)
  L-valine + 2-oxoglutarate = 3-methyl-2-oxobutanoate + L-glutamate [RHEA:24813]
  L-leucine + 2-oxoglutarate = 4-methyl-2-oxopentanoate + L-glutamate [RHEA:18321]
  L-isoleucine + 2-oxoglutarate = (S)-3-methyl-2-oxopentanoate + L-glutamate [RHEA:24801]
